A KEGG organism pathway
Organism: Microbacterium esteraromaticum (Prokaryotes > Bacteria > Actinomycetota > Microbacterium)
Derived from the reference map by orthology, which does not show that the pathway is active here.

## Genes
* PTQ19_05615: MraY family glycosyltransferase [K02851; EC 2.7.8.33, 2.7.8.35]
* PTQ19_00250: glycosyltransferase [K11936; EC 2.4.1.-]
* cysE (PTQ19_05595): serine O-acetyltransferase [K00640; EC 2.3.1.30]
* PTQ19_03230: polysaccharide pyruvyl transferase family protein [K13665]
* PTQ19_04975: glycosyltransferase family 2 protein [K16557; EC 2.4.-.-]

The pathway described above: Exopolysaccharide biosynthesis - Microbacterium esteraromaticum
KEGG pathway mest00543
Class: Metabolism > Glycan biosynthesis and metabolism

Extracellular polysaccharides or exopolysaccharides (EPS) are diverse macromolecules synthesized by microorganisms and secreted into the surrounding environment. Major parts of biofilms for bacterial communities are formed by exopolysaccharides, such as colonic acid, alginate, Psl polysaccharide, poly-N-acetyl-glucosamine and vibrio polysaccharide. Other examples of EPSs include amylovoran and stewartan in plant-pathogenic bacteria, as well as industrially used xanthan.
